Organism: Zea mays Il14H
Source: MaizeGDB_E2P2_Il14H E2P2 pathway table (computationally predicted pathway/genome database)

Steps:
1. 5-phospho-α-D-ribose 1-diphosphate + L-glutamine + H2O => 5-phospho-β-D-ribosylamine + diphosphate + L-glutamate (EC 2.4.2.14)
   enzyme: amidophosphoribosyltransferase, encoded by Zm00028ab109920, Zm00028ab149610, Zm00028ab297040, Zm00028ab357920, Zm00028ab398970, Zm00028ab398980, Zm00028ab419830
2. 5-phospho-β-D-ribosylamine + ATP + glycine => H+ + ADP + phosphate + N1-(5-phospho-β-D-ribosyl)glycinamide (EC 6.3.4.13)
   enzyme: phosphoribosylamine--glycine ligase, encoded by Zm00028ab302120, Zm00028ab351300
3. an N10-formyltetrahydrofolate + N1-(5-phospho-β-D-ribosyl)glycinamide => a tetrahydrofolate + N2-formyl-N1-(5-phospho-β-D-ribosyl)glycinamide + H+ (EC 2.1.2.2)
   enzyme: phosphoribosylglycinamide formyltransferase 1, encoded by Zm00028ab083730
4. ATP + N2-formyl-N1-(5-phospho-β-D-ribosyl)glycinamide + L-glutamine + H2O => H+ + L-glutamate + ADP + phosphate + 2-(formamido)-N1-(5-phospho-β-D-ribosyl)acetamidine (EC 6.3.5.3)
   enzyme: phosphoribosylformylglycinamidine synthase, encoded by Zm00028ab055760, Zm00028ab068610
5. ATP + 2-(formamido)-N1-(5-phospho-β-D-ribosyl)acetamidine => H+ + ADP + phosphate + 5-amino-1-(5-phospho-β-D-ribosyl)imidazole (EC 6.3.3.1)
   enzyme: phosphoribosylformylglycinamidine cyclo-ligase, encoded by Zm00028ab117640, Zm00028ab205940, Zm00028ab291960, Zm00028ab359400

Genes (16): Zm00028ab109920, Zm00028ab149610, Zm00028ab297040, Zm00028ab357920, Zm00028ab398970, Zm00028ab398980, Zm00028ab419830, Zm00028ab302120, Zm00028ab351300, Zm00028ab083730, Zm00028ab055760, Zm00028ab068610, Zm00028ab117640, Zm00028ab205940, Zm00028ab291960, Zm00028ab359400

The pathway described above is: 5-aminoimidazole ribonucleotide biosynthesis I

Identifier: PWY-6121
Pathway class: 5-Aminoimidazole Ribonucleotide Biosynthesis
Linked pathways: glycine -> glycine biosynthesis I; 5-amino-1-(5-phospho-β-D-ribosyl)imidazole -> inosine-5'-phosphate biosynthesis I
Evidence in the reference record: experimental

Summary (from the reference record of this pathway):
5-amino-1-(5-phospho-β-D-ribosyl)imidazole (AIR) is a key intermediate in the biosynthesis of purine nocleotides and thiamine. It is synthesized from 5-phospho-α-D-ribose 1-diphosphate (PRPP) in 5 steps, catalyzed by the enzymes amidophosphoribosyl transferase, phosphoribosylamine-glycine ligase, phosphoribosylglycinamide formyltransferase, phosphoribosylformylglycinamide synthetase and phosphoribosylformylglycinamide cyclo-ligase. The pathway is highly conserved among organisms, but its regulation and the organization of the genes encoding the enzymes vary. Regulation of the pathway has been well studied in microbes such as Escherichia coli, Bacillus subtilis and Saccharomyces cerevisiae, but little is known about its regulation in higher eukaryotes [PMID 8938402]. Some organisms, such as the mycoplasmas, do not biosynthesize purine and pyrimidine bases de novo and must rely on salvage pathways [PMID 11737647].
